A KEGG organism pathway
Organism: Agromyces larvae (Prokaryotes > Bacteria > Actinomycetota > Agromyces)
Genes are placed on KEGG's reference pathway by orthology. The organism may not use every step.

## Reaction sequence 1
1. GTP => 2,5-Diamino-6-(5-phospho-D-ribosylamino)pyrimidin-4(3H)-one. GTP + 4 H2O <=> Formate + 2,5-Diamino-6-(5-phospho-D-ribosylamino)pyrimidin-4(3H)-one + 2 Orthophosphate (R00425, EC 3.5.4.25). Catalysed by 3,4-dihydroxy 2-butanone 4-phosphate synthase / GTP cyclohydrolase II: ribA (MTO99_01180).
2. 2,5-Diamino-6-(5-phospho-D-ribosylamino)pyrimidin-4(3H)-one => 5-Amino-6-(5'-phosphoribosylamino)uracil. 2,5-Diamino-6-(5-phospho-D-ribosylamino)pyrimidin-4(3H)-one + H2O <=> 5-Amino-6-(5'-phosphoribosylamino)uracil + Ammonia (R03459, EC 3.5.4.26). Catalysed by diaminohydroxyphosphoribosylaminopyrimidine deaminase / 5-amino-6-(5-phosphoribosylamino)uracil reductase: ribD (MTO99_01190).
3. 5-Amino-6-(5'-phosphoribosylamino)uracil => 5-Amino-6-(5'-phospho-D-ribitylamino)uracil. 5-Amino-6-(5'-phospho-D-ribitylamino)uracil + NADP+ <=> 5-Amino-6-(5'-phosphoribosylamino)uracil + NADPH + H+ (R03458, EC 1.1.1.193). Catalysed by diaminohydroxyphosphoribosylaminopyrimidine deaminase / 5-amino-6-(5-phosphoribosylamino)uracil reductase: ribD.
4. 5-Amino-6-(5'-phospho-D-ribitylamino)uracil => 5-Amino-6-(1-D-ribitylamino)uracil. 5-Amino-6-(5'-phospho-D-ribitylamino)uracil + H2O <=> 5-Amino-6-(1-D-ribitylamino)uracil + Orthophosphate (R07280, EC 3.1.3.104). Catalysed by 5-amino-6-(5-phospho-D-ribitylamino)uracil phosphatase: MTO99_16285.
5. New starting compound: D-Ribulose 5-phosphate => L-3,4-Dihydroxybutan-2-one 4-phosphate. D-Ribulose 5-phosphate <=> L-3,4-Dihydroxybutan-2-one 4-phosphate + Formate (R07281, EC 4.1.99.12). Catalysed by 3,4-dihydroxy 2-butanone 4-phosphate synthase / GTP cyclohydrolase II: ribA.
6. 5-Amino-6-(1-D-ribitylamino)uracil + L-3,4-Dihydroxybutan-2-one 4-phosphate => 6,7-Dimethyl-8-(D-ribityl)lumazine. 5-Amino-6-(1-D-ribitylamino)uracil + L-3,4-Dihydroxybutan-2-one 4-phosphate <=> 6,7-Dimethyl-8-(D-ribityl)lumazine + 2 H2O + Orthophosphate (R04457, EC 2.5.1.78). Catalysed by 6,7-dimethyl-8-ribityllumazine synthase: ribH (MTO99_01175).
7. 6,7-Dimethyl-8-(D-ribityl)lumazine => Riboflavin. 2 6,7-Dimethyl-8-(D-ribityl)lumazine <=> Riboflavin + 5-Amino-6-(1-D-ribitylamino)uracil (R00066, EC 2.5.1.9). Catalysed by riboflavin synthase: MTO99_01185.
8. Riboflavin => FMN. ATP + Riboflavin <=> ADP + FMN (R00549, EC 2.7.1.26). Catalysed by riboflavin kinase / FMN adenylyltransferase: MTO99_02365.
9. FMN => FAD. ATP + FMN <=> Diphosphate + FAD (R00161, EC 2.7.7.2). Catalysed by riboflavin kinase / FMN adenylyltransferase: MTO99_02365.

## Further reactions
- FMN => Reduced FMN. Reduced FMN + NADP+ <=> FMN + NADPH + H+ (R05706, EC 1.5.1.38). Catalysed by FMN reductase: MTO99_02665, msuE (MTO99_18370).

Name of this pathway: Riboflavin metabolism - Agromyces larvae
KEGG pathway alav00740
Class: Metabolism > Metabolism of cofactors and vitamins

## Modules complete in this genome
- Riboflavin biosynthesis, plants and bacteria, GTP => riboflavin/FMN/FAD (M00125)
